Lipid metabolism > glycerolipid biosynthesis > triacylglycerol > phospholipid:diacylglycerol acyltransferase activities
Setaria viridis, MapMan bin assignment (PLAZA 5.0)

Identifier: 5.2.3.2
Parent bin: Lipid metabolism > glycerolipid biosynthesis > triacylglycerol
Child terms with annotated genes: Lipid metabolism > glycerolipid biosynthesis > triacylglycerol > phospholipid:diacylglycerol acyltransferase activities > phospholipid:diacylglycerol acyltransferase (PDAT) (1)

Lipid metabolism > glycerolipid biosynthesis > triacylglycerol > phospholipid:diacylglycerol acyltransferase activities > phospholipid:diacylglycerol acyltransferase (PDAT) (1):
LOC117843960
